EMBL GEMs Curtobacterium ammoniigenes NBRC 101786: Galactose metabolism
Organism: Curtobacterium ammoniigenes NBRC 101786
4 reactions and 2 genes.
The model file names no subsystems; reactions are grouped by the subsystem or pathway that their identifiers have in BiGG, VMH, KEGG or MetaCyc, so a group may be only a fragment of its pathway.

- Alpha-D-Galactose 1-phosphate + H+ + UTP ⇌ Diphosphate + UDPgalactose in the cytosol. Galactose 1 phosphate uridylyltransferase (EC 2.7.7.64), encoded by WP_083527806.1.
- H2O + Raffinose → D-Galactose + Sucrose in the cytosol. Raffinose galactohydrolase (EC 3.2.1.22), encoded by WP_066518026.1.
- H2O + Tryptophanyl-beta-D-glucuronide → D-Glucuronate + H+ + L-Tryptophan in the cytosol. Beta-glucuronidase (tryptophanyl), no gene assigned.
- L-Tryptophan + UDP-D-glucuronate ⇌ UDP + Tryptophanyl-beta-D-glucuronide in the cytosol. Glucuronosyltransferase (tryptophanyl), no gene assigned.